ABC transporters - Cutibacterium acnes TypeIA2 P.acn31
KEGG pathway pax02010
Organism: Cutibacterium acnes TypeIA2 P.acn31 (Prokaryotes > Bacteria > Actinomycetota > Cutibacterium)
Genes are placed on KEGG's reference pathway by orthology. The organism may not use every step.
Class: Environmental Information Processing > Membrane transport

Interactions and regulation (reference wiring, genes placed by orthology)
* Key: -> activation, -| inhibition, => induced expression, =| repressed expression, --- binding, -+- dissociation, ..> indirect effect, -/- lost interaction, ... state change.
* Orthophosphate is linked to the complex of TIA2EST36_01685 [pstB] + TIA2EST36_01690 [pstA] + TIA2EST36_01695 [pstC] + TIA2EST36_01700 [pstS] (relation type not given)
* Molybdate is linked to the complex of TIA2EST36_02495 [modC] + TIA2EST36_02490 [modA] (relation type not given)
* Maltose/Maltodextrin is linked to TIA2EST36_01930 [msmX] (relation type not given)
* Betaine/Choline/L-Proline is linked to the complex of TIA2EST36_07395 [proV] + TIA2EST36_07390 [proW] + TIA2EST36_07385 [proX]/TIA2EST36_09850 [proX] (relation type not given)
* Betaine/Choline/L-Proline is linked to the complex of TIA2EST36_01985 [opuA] + TIA2EST36_01975 [opuBD]/TIA2EST36_01980 [opuBD] + TIA2EST36_01970 [opuC] (relation type not given)
* Galactose oligosaccharide/Cyclomaltodextrin/Maltodextrin is linked to the complex of TIA2EST36_01930 [msmX] + TIA2EST36_07765 [ganP] + TIA2EST36_07760 [cycB] (relation type not given)
* Melibiose/Raffinose/Isomaltotriose is linked to TIA2EST36_01930 [msmX] (relation type not given)
* Mannitol/D-Sorbitol is linked to TIA2EST36_01930 [msmX] (relation type not given)
* D-Methionine is linked to the complex of TIA2EST36_08620 [metN] + TIA2EST36_08625 [metI] + TIA2EST36_08615 [metQ] (relation type not given)
* Sucrose/Maltose/alpha,alpha-Trehalose is linked to TIA2EST36_01930 [msmX] (relation type not given)
* Oligopeptide is linked to the complex of TIA2EST36_10510 [oppF] + TIA2EST36_10505 [oppD] + TIA2EST36_10500 [oppC] + TIA2EST36_10495 [oppB] + TIA2EST36_10490 [oppA] (relation type not given)
* alpha,alpha-Trehalose/Maltose is linked to the complex of TIA2EST36_08115 [thuG] + TIA2EST36_08110 [thuF] + TIA2EST36_08105 [thuE] (relation type not given)
* N-Acetyl-D-glucosamine is linked to the complex of TIA2EST36_00440 [ngcG] + TIA2EST36_00435 [ngcF] + TIA2EST36_00430 [ngcE] (relation type not given)
* Glutathione is linked to TIA2EST36_09000 [gsiB] (relation type not given)
* Cellobiose is linked to the complex of TIA2EST36_01930 [msmX] + TIA2EST36_00280 [cebG] + TIA2EST36_00285 [cebF] + TIA2EST36_00290 [cebE] (relation type not given)
* Chitobiose is linked to the complex of TIA2EST36_03035 [chiG]/TIA2EST36_07255 [chiG] + TIA2EST36_03025 [chiF]/TIA2EST36_03030 [chiF]/TIA2EST36_07250 [chiF] + TIA2EST36_03020 [chiE] (relation type not given)
* alpha-1,5-L-Arabinobiose/alpha-1,5-L-Arabinotriose/alpha-1,5-L-Arabinotetraose is linked to TIA2EST36_01930 [msmX] (relation type not given)
* Chitobiose is linked to TIA2EST36_01930 [msmX] (relation type not given)
* D-Glucose/D-Mannose is linked to the complex of TIA2EST36_01930 [msmX] + TIA2EST36_09595 [gtsC] + TIA2EST36_09600 [gtsB] + TIA2EST36_09605 [gtsA] (relation type not given)
* Adenosine/Inosine/Uridine is linked to the complex of TIA2EST36_08500 [bmpA] + TIA2EST36_08485 [nupC] + TIA2EST36_08495 [nupA] + TIA2EST36_08490 [nupB] (relation type not given)
* AI-2/D-Ribose/D-Xylose is linked to the complex of TIA2EST36_00080 [rbsA] + TIA2EST36_00085 [rbsC] + TIA2EST36_00090 [rbsB] (relation type not given)
* Cobalt ion is linked to the complex of TIA2EST36_02110 [cbiQ] + TIA2EST36_02100 [cbiM] + TIA2EST36_02115 [cbiO] + TIA2EST36_02105 [cbiN] (relation type not given)
* Nickel is linked to the complex of TIA2EST36_02110 [cbiQ] + TIA2EST36_02100 [cbiM] + TIA2EST36_02115 [cbiO] (relation type not given)
* Biotin is linked to the complex of TIA2EST36_06950 [bioN] + TIA2EST36_06955 [bioM] + TIA2EST36_06960 [bioY] (relation type not given)
* Biotin is linked to the complex of TIA2EST36_08870 [ecfT] + TIA2EST36_06960 [bioY] (relation type not given)

Genes
* TIA2EST36_02490: molybdate-binding protein precursor [K02020]
* TIA2EST36_02495: ABC transporter, molybdenum transport system [K02017; EC 7.3.2.5]
* TIA2EST36_07385: substrate binding component of glycine/betaine transport system [K02002]
* TIA2EST36_09850: ABC transporter, substrate-binding protein, QAT family [K02002]
* TIA2EST36_07390: ABC transporter, permease protein [K02001]
* TIA2EST36_07395: glycine betaine/L-proline transport ATP binding subunit [K02000; EC 7.6.2.9]
* TIA2EST36_01970: substrate-binding protein [K05845]
* TIA2EST36_01975: ABC transporter, permease protein [K05846]
* TIA2EST36_01980: ABC transporter-associated permease [K05846]
* TIA2EST36_01985: ABC transporter, ATP-binding protein [K05847; EC 7.6.2.9]
* TIA2EST36_01930: ABC transporter, ATP-binding protein [K10112; EC 7.5.2.-]
* TIA2EST36_07760: bacterial extracellular solute-binding protein [K15770]
* TIA2EST36_07765: ABC transporter, permease protein [K15771]
* TIA2EST36_08105: bacterial extracellular solute-binding protein [K10236]
* TIA2EST36_08110: binding-protein-dependent transport system inner membrane component [K10237]
* TIA2EST36_08115: binding-protein-dependent transport system inner membrane component [K10238]
* TIA2EST36_00430: carbohydrate ABC transporter, carbohydrate-binding protein [K10200]
* TIA2EST36_00435: ABC transporter, permease protein [K10201]
* TIA2EST36_00440: permease [K10202]
* TIA2EST36_00290: sugar-binding protein [K10240]
* TIA2EST36_00285: ABC transporter, permease protein [K10241]
* TIA2EST36_00280: sugar transport permease BglB [K10242]
* TIA2EST36_03020: bacterial extracellular solute-binding protein [K17244]
* TIA2EST36_03025: hypothetical protein [K17245]
* TIA2EST36_03030: sugar transport protein [K17245]
* TIA2EST36_07250: ABC transporter, permease protein [K17245]
* TIA2EST36_03035: ABC transporter, permease protein [K17246]
* TIA2EST36_07255: binding-protein-dependent transport systems inner membrane component [K17246]
* TIA2EST36_08500: basic membrane lipoprotein [K07335]
* TIA2EST36_08490: ABC transporter associated permease [K23535]
* TIA2EST36_08485: ABC transporter associated permease [K23536]
* TIA2EST36_08495: ABC transporter, ATP-binding protein [K23537]
* TIA2EST36_09605: bacterial extracellular solute-binding protein [K17315]
* TIA2EST36_09600: binding-protein-dependent transport permease [K17316]
* TIA2EST36_09595: ABC transporter, permease protein [K17317]
* TIA2EST36_00090: periplasmic sugar-binding protein [K10439]
* TIA2EST36_00085: ribose ABC transport system, permease protein RbsC/ribose ABC transport system, periplasmic ribose-binding protein RbsB [K10440]
* TIA2EST36_00080: ABC transporter protein [K10441; EC 7.5.2.7]
* TIA2EST36_00100: D-ribose pyranase [K06726; EC 5.4.99.62]
* TIA2EST36_01700: phosphate ABC transporter, phosphate-binding protein PstS [K02040]
* TIA2EST36_01695: phosphate ABC transporter, permease protein PstC [K02037]
* TIA2EST36_01690: phosphate transport system permease PstA [K02038]
* TIA2EST36_01685: phosphate ABC transporter, ATP-binding protein [K02036; EC 7.3.2.1]
* TIA2EST36_08615: NLPA lipoprotein [K02073]
* TIA2EST36_08625: ABC transporter, permease protein [K02072]
* TIA2EST36_08620: Methionine ABC transporter ATP-binding protein [K02071]
* TIA2EST36_10490: bacterial extracellular solute-binding protein, family 5 [K15580]
* TIA2EST36_10495: ABC transporter, permease protein [K15581]
* TIA2EST36_10500: ABC transporter, permease protein [K15582]
* TIA2EST36_10505: oligopeptide transport ATP-binding protein OppD [K15583]
* TIA2EST36_10510: ABC transporter, ATP-binding protein [K10823]
* TIA2EST36_09000: bacterial extracellular solute-binding protein, family 5 [K13889]
* TIA2EST36_02105: cobalt transport protein CbiN [K02009]
* TIA2EST36_02100: cobalt transport protein CbiM [K02007]
* TIA2EST36_02110: cobalt transport protein CbiQ [K02008]
* TIA2EST36_02115: cobalt ABC transporter, ATP-binding protein [K02006]
* TIA2EST36_06960: BioY family protein [K03523]
* TIA2EST36_06950: cobalt permease-related transporter [K16783]
* TIA2EST36_06955: ABC transporter, ATP-binding protein [K16784; EC 7.6.2.-]
* TIA2EST36_08870: ABC transporter-associated permease [K16785]
* TIA2EST36_06725: efflux ABC transporter, permease protein [K09811]
* TIA2EST36_06730: cell division ATP-binding protein FtsE [K09812]
* TIA2EST36_10110: ABC transporter, ATP-binding protein [K14698; EC 7.-.-.-]
* TIA2EST36_10105: ABC transporter, ATP-binding protein [K14699; EC 7.-.-.-]
* TIA2EST36_00905: ABC transporter, ATP-binding protein [K18887]
* TIA2EST36_00900: Lipid A export ATP-binding/permease protein MsbA [K18888]
* TIA2EST36_00875: thiol reductant ABC exporter, CydC subunit [K16012]
* TIA2EST36_00880: thiol reductant ABC exporter, CydD subunit [K16013]
